Peptidoglycan biosynthesis in Brachybacterium vulturis

Class: Cell wall biogenesis. Proteins placed by automatic annotation (unreviewed entries).

Member: D-alanine--D-alanine ligase (EC 6.3.2.4). Genes: ddl (CFK38_09645, A0A291GNE5)
  2 D-alanine + ATP = D-alanyl-D-alanine + ADP + phosphate + H(+) [RHEA:11224]
Member: UDP-N-acetylmuramate dehydrogenase (EC 1.3.1.98). Genes: murB (CFK38_08240, A0A291GMZ6)
  UDP-N-acetyl-alpha-D-muramate + NADP(+) = UDP-N-acetyl-3-O-(1-carboxyvinyl)-alpha-D-glucosamine + NADPH + H(+) [RHEA:12248]
Member: glutamate racemase (EC 5.1.1.3). Genes: murI (CFK38_08870, A0A291GNM1)
  L-glutamate = D-glutamate [RHEA:12813]
Member: UDP-N-acetylmuramoyl-L-alanine--D-glutamate ligase (EC 6.3.2.9). Genes: murD (CFK38_14085, A0A291GQJ5)
  UDP-N-acetyl-alpha-D-muramoyl-L-alanine + D-glutamate + ATP = UDP-N-acetyl-alpha-D-muramoyl-L-alanyl-D-glutamate + ADP + phosphate + H(+) [RHEA:16429]
Member: UDP-N-acetylglucosamine 1-carboxyvinyltransferase (EC 2.5.1.7). Genes: murA (CFK38_09625, A0A291GNV4)
  phosphoenolpyruvate + UDP-N-acetyl-alpha-D-glucosamine = UDP-N-acetyl-3-O-(1-carboxyvinyl)-alpha-D-glucosamine + phosphate [RHEA:18681]
Member: UDP-N-acetylmuramate--L-alanine ligase (EC 6.3.2.8). Genes: murC (CFK38_14070, A0A291GQP2)
  UDP-N-acetyl-alpha-D-muramate + L-alanine + ATP = UDP-N-acetyl-alpha-D-muramoyl-L-alanine + ADP + phosphate + H(+) [RHEA:23372]
Member: UDP-N-acetylmuramoyl-L-alanyl-D-glutamate--2,6-diaminopimelate ligase (EC 6.3.2.13). Genes: murE (CFK38_14100, A0A291GSP1)
  UDP-N-acetyl-alpha-D-muramoyl-L-alanyl-D-glutamate + meso-2,6-diaminopimelate + ATP = UDP-N-acetyl-alpha-D-muramoyl-L-alanyl-gamma-D-glutamyl-meso-2,6-diaminopimelate + ADP + phosphate + H(+) [RHEA:23676]
Member: UDP-N-acetylmuramoyl-tripeptide--D-alanyl-D-alanine ligase (EC 6.3.2.10). Genes: murF (CFK38_14095, A0A291GPV1)
  D-alanyl-D-alanine + UDP-N-acetyl-alpha-D-muramoyl-L-alanyl-gamma-D-glutamyl-meso-2,6-diaminopimelate + ATP = UDP-N-acetyl-alpha-D-muramoyl-L-alanyl-gamma-D-glutamyl-meso-2,6-diaminopimeloyl-D-alanyl-D-alanine + ADP + phosphate + H(+) [RHEA:28374]
Member: phospho-N-acetylmuramoyl-pentapeptide-transferase (EC 2.7.8.13). Genes: mraY (CFK38_14090, A0A291GR41)
  UDP-N-acetyl-alpha-D-muramoyl-L-alanyl-gamma-D-glutamyl-meso-2,6-diaminopimeloyl-D-alanyl-D-alanine + di-trans,octa-cis-undecaprenyl phosphate = di-trans,octa-cis-undecaprenyl diphospho-N-acetyl-alpha-D-muramoyl-L-alanyl-D-glutamyl-meso-2,6-diaminopimeloyl-D-alanyl-D-alanine + UMP [RHEA:28386]
Member: undecaprenyldiphospho-muramoylpentapeptide beta-N-acetylglucosaminyltransferase (EC 2.4.1.227). Genes: murG (CFK38_14075, A0A291GQ84)
  di-trans,octa-cis-undecaprenyl diphospho-N-acetyl-alpha-D-muramoyl-L-alanyl-D-glutamyl-meso-2,6-diaminopimeloyl-D-alanyl-D-alanine + UDP-N-acetyl-alpha-D-glucosamine = di-trans,octa-cis-undecaprenyl diphospho-[N-acetyl-alpha-D-glucosaminyl-(1->4)]-N-acetyl-alpha-D-muramoyl-L-alanyl-D-glutamyl-meso-2,6-diaminopimeloyl-D-alanyl-D-alanine + UDP + H(+) [RHEA:31227]
Other members. Genes: CFK38_14310 (A0A291GQ05)
